ammonia assimilation cycle I

Organism: Musa balbisiana
Source: MbalbisianaCyc enzyme list, placed on PMN pathways by enzyme name (computationally predicted pathway/genome database)

Reactions in order:
[L-glutamine biosynthesis I]
1. ammonium + L-glutamate + ATP => H+ + L-glutamine + ADP + phosphate (EC 6.3.1.2; GLUTAMINESYN-RXN)
   enzyme: glutamine synthetase, encoded by ITC1587_BCHR9_G26381, ITC1587_BCHR9_G26554, ITC1587_BCHRUN_RANDOM_G34656, ITC1587_BCHR3_G05824, ITC1587_BCHR3_G05994, ITC1587_BCHRUN_RANDOM_G37508, ITC1587_BCHR3_G07318, ITC1587_BCHR1_G01332, ITC1587_BCHR1_G01969, ITC1587_BCHR8_G24755
[L-glutamate biosynthesis IV]
2. L-glutamine + 2-oxoglutarate + NADH + H+ => 2 L-glutamate + NAD+ (EC 1.4.1.14; GLUTAMATE-SYNTHASE-NADH-RXN)
   enzyme: glutamate synthase, encoded by ITC1587_BCHR3_G08331, ITC1587_BCHR7_G21199, ITC1587_BCHR8_G24496

Genes (13): ITC1587_BCHR9_G26381, ITC1587_BCHR9_G26554, ITC1587_BCHRUN_RANDOM_G34656, ITC1587_BCHR3_G05824, ITC1587_BCHR3_G05994, ITC1587_BCHRUN_RANDOM_G37508, ITC1587_BCHR3_G07318, ITC1587_BCHR1_G01332, ITC1587_BCHR1_G01969, ITC1587_BCHR8_G24755, ITC1587_BCHR3_G08331, ITC1587_BCHR7_G21199, ITC1587_BCHR8_G24496

Identifier: PWY-6963
Synonyms: GS/GOGAT pathway
Pathway class: Ammonia Assimilation
Part of: superpathway of ammonia assimilation (plants)
Sub-pathways: L-glutamine biosynthesis I; L-glutamate biosynthesis IV
Evidence in the reference record: computational

Summary (from the reference record of this pathway):
The primary nitrogen assimilation routes in photosynthetic eukaryotes and prokaryotes are nitrogen fixation, nitrate assimilation, and ammonia assimilation. Ammonia is liberated by photorespiration, protein and amino acid metabolism, and the breakdown of nitrogen transport compounds. The rate of ammonia generation during photorespiration is about 10 times the rate of nitrate assimilation. The ammonia released from photorespiration is immediately re-assimilated via the ammonia assimilation cycle. The net result of this cycle is the conversion of one molecule of ammonia to one molecule of glutamate at the expense of one ATP molecule. The pathway includes two steps catalyzed by glutamine synthetase (GS) and glutamate synthase (also known as glutamine oxoglutarate aminotansferase or GOGAT), and thus is often referred to as the GS/GOGAT pathway. Two types of GOGAT are known in photosynthetic organisms - NADH-dependent, and ferredoxin-dependent. NADH-GOGAT is found in the nucleus of vascular plants, fungi, and diatoms. The ferredoxin-dependent enzyme is only found in Cyanobacteria and photosynthetic eukaryotes (see ammonia assimilation cycle II). An NADPH-dependent version of GOGAT is found in non-photosynthetic bacteria and archaea (see ammonia assimilation cycle III).
